Hydrogen sulfide biosynthesis in Halomonas urumqiensis

Class: Sulfur metabolism. Proteins placed by automatic annotation (unreviewed entries).

Sub-pathway: sulfite from sulfate
Step 1 of 3: sulfate adenylyltransferase (EC 2.7.7.4). Genes: cysD (C1H70_15665, A0A2N7UCM3), cysD (C1H70_15360, A0A2N7UCN7), cysN (C1H70_15670, A0A2N7UCP7)
  sulfate + ATP + H(+) = adenosine 5'-phosphosulfate + diphosphate [RHEA:18133]
Step 1 of 3: sulfate adenylyltransferase (EC 2.7.7.4); adenylyl-sulfate kinase (EC 2.7.1.25). Genes: cysN (C1H70_15365, A0A2N7UCI3)
  sulfate + ATP + H(+) = adenosine 5'-phosphosulfate + diphosphate [RHEA:18133]
  adenosine 5'-phosphosulfate + ATP = 3'-phosphoadenylyl sulfate + ADP + H(+) [RHEA:24152]
